L-cysteine biosynthesis in Chromohalobacter marismortui

Class: Amino-acid biosynthesis. Proteins placed by automatic annotation (unreviewed entries).

Sub-pathway: L-cysteine from L-serine
Step 2 of 2: cysteine synthase (EC 2.5.1.47). Genes: C8E00_101479 (A0A4R7NVH8)
  O-acetyl-L-serine + hydrogen sulfide = L-cysteine + acetate [RHEA:14829]
